# Triosephosphate Isomerase Deficiency (SMP0120627, PW121883)

Organism: Mus musculus
Category: Metabolite Pathway / Disease

## Reactions
1. Transport: Phosphate [Endoplasmic Reticulum] => Phosphate [Cytosol]
2. Transport: Malic acid [Mitochondrial Matrix] + Oxoglutaric acid [Mitochondrial Intermembrane Space] => Malic acid [Mitochondrial Intermembrane Space] + Oxoglutaric acid [Mitochondrial Matrix]; transporter: Mitochondrial glutamate carrier 2 (Slc25a18)
3. NAD [Mitochondrion] + Malic acid [Mitochondrion] <=> Oxalacetic acid [Cytosol] + Hydrogen Ion [Cytosol] + NADH [Cytosol]; catalyst: Malate dehydrogenase, mitochondrial (Mdh2) in Cytosol; EC 1.1.1.37
4. Oxalacetic acid + Guanosine triphosphate <=> Guanosine diphosphate + Carbon dioxide + Phosphoenolpyruvic acid; catalyst: Phosphoenolpyruvate carboxykinase [GTP], mitochondrial (Pck2); EC 4.1.1.32; in Cytosol
5. Transport: Phosphoenolpyruvic acid [Cytosol] => Phosphoenolpyruvic acid [Mitochondrial Matrix]
6. Fructose 1,6-bisphosphate <=> Dihydroxyacetone phosphate + D-Glyceraldehyde 3-phosphate; catalyst: Fructose-bisphosphate aldolase A (Aldob); EC 4.1.2.13; in Cytosol
7. Dihydroxyacetone phosphate <=> D-Glyceraldehyde 3-phosphate; catalyst: Triosephosphate isomerase (Tpi1); EC 5.3.1.1; in Cytosol
8. NAD + Phosphoric acid + D-Glyceraldehyde 3-phosphate <=> NADH + Glyceric acid 1,3-biphosphate; catalyst: Glyceraldehyde-3-phosphate dehydrogenase (Gapdhs); in Cytosol
9. Glyceric acid 1,3-biphosphate <=> 2,3-Diphosphoglyceric acid; catalyst: Bisphosphoglycerate mutase (Pgam1); in Cytosol
10. 2,3-Diphosphoglyceric acid + Water <=> Phosphate + 3-Phosphoglyceric acid; catalyst: Bisphosphoglycerate mutase (Bpgm); in Cytosol
11. 3-Phosphoglyceric acid <=> 2-Phospho-D-glyceric acid; catalyst: Bisphosphoglycerate mutase (Bpgm); in Cytosol
12. 2-Phospho-D-glyceric acid <=> Phosphoenolpyruvic acid + Water; catalyst: Alpha-enolase (Eno1); EC 4.2.1.11; in Cytosol
13. Adenosine triphosphate + 3-Phosphoglyceric acid => Adenosine diphosphate + Glyceric acid 1,3-biphosphate; catalyst: Pantothenate kinase 1 (Pank4); EC 2.7.1.33; in Cytosol
14. 2,3-Diphosphoglyceric acid + Water <=> Phosphate + 3-Phosphoglyceric acid; catalyst: Bisphosphoglycerate mutase (Pgam1); in Cytosol
15. Fructose 1,6-bisphosphate + Water => Phosphate + Fructose 6-phosphate; catalyst: Fructose-1,6-bisphosphatase 1 (Fbp2); EC 3.1.3.11; in Cytosol
16. Fructose 6-phosphate <=> Glucose 6-phosphate; catalyst: Glucose-6-phosphate isomerase (Gpi); EC 5.3.1.9; in Cytosol
17. Transport: Glucose 6-phosphate [Cytosol] => Glucose 6-phosphate [Endoplasmic Reticulum]
18. Glucose 6-phosphate + Water <=> Phosphate + D-Glucose; catalyst: Glucose-6-phosphatase 3 (G6pc3); EC 3.1.3.9; in Cytosol
19. Transport: D-Glucose [Cytosol] => D-Glucose; transporter: Proton myo-inositol cotransporter (Slc2a13)
20. α-D-Glucose <=> β-D-Glucose; catalyst: Aldose 1-epimerase (Galm); EC 5.1.3.3; in Cytosol
21. Adenosine triphosphate + β-D-Glucose => Adenosine diphosphate + β-D-Glucose 6-phosphate; catalyst: Hexokinase-1 (Hk1); EC 2.7.1.1; in Cytosol
22. β-D-Glucose 6-phosphate <=> Fructose 6-phosphate; catalyst: Glucose-6-phosphate isomerase (Gpi); EC 5.3.1.9; in Cytosol
23. Glucose 1-phosphate + Water => Phosphate + D-Glucose; catalyst: Glucose-6-phosphatase 3 (G6pc3); EC 3.1.3.9; in Cytosol
24. Adenosine triphosphate + α-D-Glucose => Glucose 6-phosphate + Adenosine diphosphate; catalyst: Hexokinase-1 (Hk1); EC 2.7.1.1; in Cytosol
25. Glucose 1-phosphate <=> Glucose 6-phosphate; EC 5.4.2.2; in Cytosol
26. NAD + L-Lactic acid <=> Pyruvic acid + Hydrogen Ion + NADH; EC 1.1.1.27; in Cytosol
27. Transport: Pyruvic acid [Cytosol] => Pyruvic acid [Mitochondrial Matrix]; transporter: Mitochondrial pyruvate carrier 1 (Mpc1)
28. Adenosine triphosphate + Hydrogen carbonate + Pyruvic acid => Adenosine diphosphate + Phosphate + Oxalacetic acid; catalyst: Pyruvate carboxylase, mitochondrial (Cad); EC 6.4.1.1; in Mitochondrion

## Linked pathways
Thiamine Metabolism (SMP0000076) via D-Glyceraldehyde 3-phosphate, Phosphoenolpyruvic acid; Pentose Phosphate Pathway (SMP0000031) via D-Glucose, D-Glyceraldehyde 3-phosphate; Glycerolipid Metabolism (SMP0000039) via D-Glyceraldehyde 3-phosphate, 3-Phosphoglyceric acid; Galactose Metabolism (SMP0000043) via D-Glyceraldehyde 3-phosphate, D-Glucose; Alanine Metabolism (SMP0000055) via Pyruvic acid; Starch and Sucrose Metabolism (SMP0000058) via Glucose 1-phosphate; Aspartate Metabolism (SMP0000067) via Pyruvic acid; Fructose and Mannose Degradation (SMP0000064) via D-Glyceraldehyde 3-phosphate, Fructose 6-phosphate; Pyruvate Metabolism (SMP0000060) via Pyruvic acid; Phenylalanine and Tyrosine Metabolism (SMP0000008) via Phosphoenolpyruvic acid; Tyrosine Metabolism (SMP0000006) via Pyruvic acid; Nucleotide Sugars Metabolism (SMP0000010) via Glucose 1-phosphate; Propanoate Metabolism (SMP0000016) via L-Lactic acid; Pantothenate and CoA Biosynthesis (SMP0000027) via Pyruvic acid

## Proteins
Alpha-enolase (Eno1, P17182); Phosphoenolpyruvate carboxykinase [GTP], mitochondrial (Pck2, Q8BH04); Mitochondrial glutamate carrier 2 (Slc25a18, Q9DB41); Phosphoglycerate mutase 1 (Pgam1, Q9DBJ1); Pantothenate kinase 4 (Pank4, Q80YV4); Bisphosphoglycerate mutase (Bpgm, P15327); CAD protein (Cad, B2RQC6); Malate dehydrogenase, mitochondrial (Mdh2, P08249); Glyceraldehyde-3-phosphate dehydrogenase, testis-specific (Gapdhs, Q64467); Triosephosphate isomerase (Tpi1, P17751); Glucose-6-phosphatase 3 (G6pc3, Q6NSQ9); Fructose-bisphosphate aldolase B (Aldob, Q91Y97); Aldose 1-epimerase (Galm, Q8K157); Glucose-6-phosphate isomerase (Gpi, Q8C675); Proton myo-inositol cotransporter (Slc2a13, Q3UHK1); Hexokinase-1 (Hk1, P17710); Mitochondrial pyruvate carrier 1 (Mpc1, P63030); Fructose-1,6-bisphosphatase isozyme 2 (Fbp2, Q9JK07)

## Metabolites
2,3-Diphosphoglyceric acid; 2-Phospho-D-glyceric acid; 3-Phosphoglyceric acid; Adenosine diphosphate; Adenosine triphosphate; Carbon dioxide; D-Glucose; D-Glyceraldehyde 3-phosphate; Dihydroxyacetone phosphate; Fructose 1,6-bisphosphate; Fructose 6-phosphate; Glucose 1-phosphate; Glucose 6-phosphate; Glyceric acid 1,3-biphosphate; Guanosine diphosphate; Guanosine triphosphate; Hydrogen Ion; Hydrogen carbonate; L-Lactic acid; Malic acid; NAD; NADH; Oxalacetic acid; Oxoglutaric acid; Phosphate; Phosphoenolpyruvic acid; Phosphoric acid; Pyruvic acid; Water; α-D-Glucose; β-D-Glucose; β-D-Glucose 6-phosphate

## Summary
Triosephosphate isomerase deficiency is a genetic disorder caused by a mutation in the TPI1 gene. The mutation of this gene causes the production of enzymes that are unstable or enzymes that have reduced activity. This means that cells have reduced energy supplies as glycolysis is compromised. This disorder causes anemia, movement problems and muscle weakness. As a result of the lack of red blood cells to carry oxygen through the body, patients may experience fatigue and shortness of breath. Movement problems appear in early infancy, typically before the age of 2 in patients with this disorder. Treatment includes blood transfusions.

## References
PMID 17424909, PMID 8640227, PMID 8407995, PMID 16141072, PMID 19468303, PMID 15489334, PMID 3764429, PMID 10656921, PMID 18350175